Target: Ppid
Organism: Rattus norvegicus (translated from human by orthology)
Evidence: text mining, prediction, high-throughput screens or automatic expansion of pathway diagrams; not curated as such by hand
Identifier: A0A8I6GKS0

Text-mined or predicted regulation:
A6HC66 regulates transcription of Ppid [HTRIdb, PAZAR, DoRothEA confidence D; PMID 19828020]
Transcription factors without a cited paper, each regulates transcription of Ppid: A0A8I5ZMQ8 [ARACNe-GTEx, PAZAR, DoRothEA confidence D]; A6IXY6, Max [ENCODE-proximal]; E2f4, Egr1, Ets1, Hnf4a [PAZAR, DoRothEA confidence D]